Vibrio metschnikovii 19GA03SH07
===============================

Carbohydrate-active enzymes of this genome, by CAZy family (locus or protein name [GenBank protein]).
Taxonomy ID: 28172
Lineage: cellular organisms; Bacteria; Pseudomonadati; Pseudomonadota; Gammaproteobacteria; Vibrionales; Vibrionaceae; Vibrio
Glycoside Hydrolases (GH) in 33 proteins; GlycosylTransferases (GT) in 30 proteins; Polysaccharide Lyases (PL) in 1 proteins; Carbohydrate Esterases (CE) in 3 proteins; Auxiliary Activitys (AA) in 1 proteins; Carbohydrate-Binding Modules (CBM) in 14 proteins

GH1
  MRO11_05345 [XAG15707.1]
GH3
  MRO11_05215 [XAG15681.1]
  MRO11_10530 (NagZ) [XAG14160.1]
GH9
  MRO11_11255 [XAG14295.1]
GH13
  MRO11_14155 [XAG16494.1]
  MRO11_05330 [XAG15704.1]
  MRO11_14625 [XAG16584.1]
  MRO11_05250 [XAG15688.1]
  MRO11_04020 (TreC) [XAG15458.1]
GH18+CBM5
  MRO11_17355 [XAG16400.1]
GH19+CBM5
  MRO11_03485 [XAG15355.1]
GH20
  MRO11_11260 [XAG14296.1]
  MRO11_10015 [XAG14071.1]
GH23
  MRO11_02115 (MltC) [XAG15100.1]
  MRO11_03820 (MltF) [XAG15419.1]
  MRO11_10495 [XAG14153.1]
GH23+CBM50+CBM50+CBM50
  MRO11_10095 [XAG14086.1]
GH32
  MRO11_05365 [XAG15711.1]
GH36
  MRO11_07495 [XAG13611.1]
GH73
  MRO11_09895 (FlgJ) [XAG14051.1]
GH77
  MRO11_17380 (MalQ) [XAG16405.1]
GH94
  MRO11_11265 [XAG14297.1]
GH102
  MRO11_03225 (MltA) [XAG15306.1]
GH103
  MRO11_08970 [XAG13888.1]
GHnc
  MRO11_06975 [XAG13514.1]
  MRO11_10685 [XAG14190.1]
  MRO11_04910 (MltG) [XAG15621.1]
  MRO11_04085 [XAG15467.1]
GT1
  MRO11_11785 [XAG14395.1]
GT2
  MRO11_00875 [XAG14901.1]
  MRO11_01070 [XAG14938.1]
  MRO11_01075 [XAG14939.1]
  MRO11_00655 [XAG14860.1]
  MRO11_01025 [XAG14929.1]
GT2+GTnc
  MRO11_01060 [XAG14936.1]
GT4
  MRO11_00995 [XAG14924.1]
  MRO11_00705 [XAG14870.1]
  MRO11_00660 [XAG14861.1]
  MRO11_00960 [XAG14918.1]
GT4+CE4
  MRO11_00730 [XAG14874.1]
GT5
  MRO11_07930 (GlgA) [XAG16039.1]
GT9
  MRO11_00650 [XAG14859.1]
  MRO11_00685 (WaaF) [XAG14866.1]
  MRO11_00665 [XAG14862.1]
GT19
  MRO11_10145 (LpxB) [XAG14096.1]
GT28
  MRO11_02895 (MurG) [XAG15241.1]
GT30
  MRO11_00680 (WaaA) [XAG14865.1]
GT35
  MRO11_17385 [XAG16406.1]
GT51
  MRO11_11380 (MrcB) [XAG14320.1]
  MRO11_12500 [XAG14525.1]
GT107
  MRO11_00955 [XAG14917.1]
GT107+GT107
  MRO11_01085 [XAG14941.1]
GT119
  MRO11_04090 (RodA) [XAG16013.1]
  MRO11_02890 (FtsW) [XAG16007.1]
GT121
  MRO11_00715 [XAG14871.1]
GTnc
  MRO11_00860 [XAG14899.1]
  MRO11_01080 (fragment) [XAG14940.1]
PLnc
  MRO11_01055 (fragment) [XAG14935.1]
CE9
  MRO11_04290 (NagA) [XAG15504.1]
CE11
  MRO11_02920 (LpxC) [XAG15246.1]
AA10+CBM5
  MRO11_14030 [XAG16469.1]
CBM5
  MRO11_05220 [XAG15682.1]
CBM5+GH18
  MRO11_16715 [XAG16278.1]
CBM34+GH13
  MRO11_05325 (MalZ) [XAG15703.1]
CBM48+GH13
  MRO11_17375 (GlgB) [XAG16404.1]
  MRO11_12805 (PulA) [XAG14585.1]
  MRO11_17315 (GlgX) [XAG16392.1]
CBM50
  MRO11_00060 [XAG16076.1]
  MRO11_14490 [XAG16793.1]
  MRO11_02600 (NlpD) [XAG15194.1]
  MRO11_01575 [XAG15015.1]